AMP biosynthesis via de novo pathway in Aliigemmobacter aestuarii

Class: Purine metabolism. Proteins placed by automatic annotation (unreviewed entries).

Sub-pathway: AMP from IMP
Step 1 of 2: adenylosuccinate synthase (EC 6.3.4.4). Genes: purA (E7811_02345, A0A4S3MQ88)
  IMP + L-aspartate + GTP = N(6)-(1,2-dicarboxyethyl)-AMP + GDP + phosphate + 2 H(+) [RHEA:15753]
Step 2 of 2: adenylosuccinate lyase (EC 4.3.2.2). Genes: E7811_01145 (A0A4S3MPH5)
  (2S)-2-[5-amino-1-(5-phospho-beta-D-ribosyl)imidazole-4-carboxamido]succinate = 5-amino-1-(5-phospho-beta-D-ribosyl)imidazole-4-carboxamide + fumarate [RHEA:23920]
  N(6)-(1,2-dicarboxyethyl)-AMP = fumarate + AMP [RHEA:16853]
